# KEGG_E3_UBIQUITIN-PROTEIN_LIGASE_RNF1/2

Organism: Populus trichocarpa
Source: PlantGSEA

E3 ubiquitin-protein ligase RNF1/2

Genes (1):
Potri.017G013000
